Thiamine diphosphate biosynthesis in Emticicia agri

Class: Cofactor biosynthesis. Proteins placed by automatic annotation (unreviewed entries).

Sub-pathway: 4-methyl-5-(2-phosphoethyl)-thiazole from 5-(2-hydroxyethyl)-4-methylthiazole
Step 1 of 1: hydroxyethylthiazole kinase (EC 2.7.1.50). Genes: thiM (EWM59_24045, A0A4Q5LU11)
  5-(2-hydroxyethyl)-4-methylthiazole + ATP = 4-methyl-5-(2-phosphooxyethyl)-thiazole + ADP + H(+) [RHEA:24212]

Sub-pathway: thiamine phosphate from 4-amino-2-methyl-5-diphosphomethylpyrimidine and 4-methyl-5-(2-phosphoethyl)-thiazole
Step 1 of 1: thiamine phosphate synthase (EC 2.5.1.3). Genes: thiE (EWM59_24040, A0A4Q5LUE7)
  2-(2-carboxy-4-methylthiazol-5-yl)ethyl phosphate + 4-amino-2-methyl-5-(diphosphooxymethyl)pyrimidine + 2 H(+) = thiamine phosphate + CO2 + diphosphate [RHEA:47848]
  4-methyl-5-(2-phosphooxyethyl)-thiazole + 4-amino-2-methyl-5-(diphosphooxymethyl)pyrimidine + H(+) = thiamine phosphate + diphosphate [RHEA:22328]
  2-[(2R,5Z)-2-carboxy-4-methylthiazol-5(2H)-ylidene]ethyl phosphate + 4-amino-2-methyl-5-(diphosphooxymethyl)pyrimidine + 2 H(+) = thiamine phosphate + CO2 + diphosphate [RHEA:47844]

Sub-pathway: thiamine diphosphate from thiamine phosphate
Step 1 of 1: thiamine-phosphate kinase (EC 2.7.4.16). Genes: thiL (EWM59_05630, A0A4V1ZDM0)
  thiamine phosphate + ATP = thiamine diphosphate + ADP [RHEA:15913]

Not placed at a step:
Member: aminopyrimidine aminohydrolase (EC 3.5.99.2). Genes: tenA (EWM59_24030, A0A4Q5LTU4)
  4-amino-5-aminomethyl-2-methylpyrimidine + H2O = 4-amino-5-hydroxymethyl-2-methylpyrimidine + NH4(+) [RHEA:31799]
  thiamine + H2O = 5-(2-hydroxyethyl)-4-methylthiazole + 4-amino-5-hydroxymethyl-2-methylpyrimidine + H(+) [RHEA:17509]
